Protein translocation > peroxisome > importomer translocation system > receptor export system > Pex1-Pex6 subcomplex
Actinidia chinensis, MapMan bin assignment (PLAZA 5.0)

Identifier: 23.4.1.5.1
Parent bin: Protein translocation > peroxisome > importomer translocation system > receptor export system
Child terms with annotated genes: Protein translocation > peroxisome > importomer translocation system > receptor export system > Pex1-Pex6 subcomplex > component Pex1 (1); Protein translocation > peroxisome > importomer translocation system > receptor export system > Pex1-Pex6 subcomplex > component Pex6 (1)

Protein translocation > peroxisome > importomer translocation system > receptor export system > Pex1-Pex6 subcomplex > component Pex1 (1):
- Actinidia01326

Protein translocation > peroxisome > importomer translocation system > receptor export system > Pex1-Pex6 subcomplex > component Pex6 (1):
- Actinidia21068
